Organism: Arabidopsis halleri
Source: PlantRegMap
Method: promoter scan with the factor's binding motif, no further support

Genes with the motif in their promoter (317):
Araha.0632s0009, Araha.20309s0001, Araha.2321s0007, Araha.47997s0001, Araha.45389s0002, Araha.0897s0001, Araha.59752s0001, Araha.5796s0002, Araha.22650s0003, Araha.1610s0006, Araha.3093s0024, Araha.56668s0005, Araha.1474s0010, Araha.3034s0044, Araha.3105s0040, Araha.12445s0009, Araha.2210s0012, Araha.4706s0020, Araha.5328s0001, Araha.14397s0004, Araha.6424s0015, Araha.62629s0001, Araha.9836s0001, Araha.13360s0004, Araha.35607s0012,
Araha.2490s0003, Araha.3726s0003, Araha.4189s0007, Araha.13403s0001, Araha.28413s0001, Araha.40300s0001, Araha.4706s0029, Araha.18993s0003, Araha.3284s0017, Araha.10371s0012, Araha.53811s0001, Araha.9836s0002, Araha.5748s0002, Araha.14186s0002, Araha.4784s0001, Araha.50576s0003, Araha.2177s0019, Araha.4352s0002, Araha.11917s0008, Araha.20658s0002, Araha.5777s0006, Araha.0074s0002, Araha.38372s0006, Araha.2214s0021, Araha.14366s0004,
Araha.7683s0002, Araha.3012s0003, Araha.20624s0004, Araha.5018s0001, Araha.45092s0001, Araha.24867s0010, Araha.6366s0014, Araha.18479s0008, Araha.7885s0001, Araha.13924s0013, Araha.0513s0003, Araha.1602s0006, Araha.13125s0003, Araha.50915s0001, Araha.16464s0001, Araha.29546s0001, Araha.21362s0001, Araha.5599s0008, Araha.65654s0003, Araha.20713s0005, Araha.7400s0004, Araha.1657s0004, Araha.2280s0003, Araha.23599s0005, Araha.10122s0002,
Araha.20624s0005, Araha.12732s0028, Araha.1433s0009, Araha.17962s0010, Araha.58853s0001, Araha.18696s0013, Araha.25299s0014, Araha.3485s0001, Araha.3144s0001, Araha.5854s0006, Araha.11952s0004, Araha.13696s0010, Araha.14782s0002, Araha.17534s0004, Araha.1089s0018, Araha.3809s0005, Araha.32473s0004, Araha.29628s0001, Araha.7761s0005, Araha.18004s0004, Araha.2363s0006, Araha.6751s0002, Araha.11615s0006, Araha.27797s0006, Araha.1138s0024,
Araha.9678s0001, Araha.22287s0011, Araha.0499s0001, Araha.2449s0012, Araha.24154s0001, Araha.23425s0001, Araha.9315s0002, Araha.32569s0001, Araha.2672s0001, Araha.18948s0002, Araha.25299s0019, Araha.18699s0002, Araha.16057s0006, Araha.15447s0003, Araha.6699s0017, Araha.22350s0003, Araha.2031s0004, Araha.11129s0006, Araha.8311s0003, Araha.51008s0001, Araha.18060s0001, Araha.10844s0001, Araha.0550s0035, Araha.27544s0003, Araha.2474s0025,
Araha.36297s0006, Araha.33049s0008, Araha.36352s0004, Araha.11492s0004, Araha.10452s0001, Araha.4425s0006, Araha.44556s0002, Araha.19245s0005, Araha.4860s0014, Araha.16377s0003, Araha.16057s0002, Araha.0018s0022, Araha.4882s0001, Araha.7400s0003, Araha.40071s0001, Araha.11357s0001, Araha.12291s0003, Araha.22350s0001, Araha.16400s0009, Araha.0948s0006, Araha.38372s0007, Araha.7988s0003, Araha.28327s0002, Araha.12364s0001, Araha.6262s0012,
Araha.13660s0002, Araha.2306s0004, Araha.11794s0002, Araha.28137s0001, Araha.11265s0006, Araha.9214s0002, Araha.14454s0006, Araha.0656s0017, Araha.5366s0008, Araha.1964s0005, Araha.1164s0010, Araha.69440s0003, Araha.17390s0004, Araha.30018s0001, Araha.0078s0002, Araha.7050s0010, Araha.49879s0012, Araha.50180s0001, Araha.17969s0003, Araha.5052s0042, Araha.5607s0001, Araha.16057s0003, Araha.1146s0006, Araha.12795s0010, Araha.14813s0016,
Araha.5020s0001, Araha.3979s0001, Araha.10079s0005, Araha.14574s0004, Araha.0879s0007, Araha.8558s0001, Araha.6292s0003, Araha.6837s0005, Araha.3134s0022, Araha.1089s0017, Araha.1610s0007, Araha.8967s0006, Araha.12381s0004, Araha.15383s0007, Araha.12632s0006, Araha.0303s0005, Araha.34311s0002, Araha.2310s0008, Araha.24198s0001, Araha.5348s0011, Araha.30709s0003, Araha.0898s0011, Araha.24263s0002, Araha.6751s0003, Araha.61906s0001,
Araha.4881s0005, Araha.1854s0010, Araha.21866s0004, Araha.13360s0008, Araha.3726s0006, Araha.25509s0001, Araha.37394s0001, Araha.2120s0005, Araha.13696s0009, Araha.31737s0011, Araha.14757s0006, Araha.5102s0009, Araha.21083s0003, Araha.1252s0011, Araha.1946s0007, Araha.24867s0011, Araha.20532s0003, Araha.72336s0001, Araha.9642s0002, Araha.12977s0005, Araha.9507s0011, Araha.54230s0001, Araha.2177s0001, Araha.0464s0002, Araha.3626s0005,
Araha.8816s0003, Araha.4425s0007, Araha.21767s0001, Araha.15429s0001, Araha.1871s0006, Araha.19199s0001, Araha.2214s0018, Araha.10429s0002, Araha.14402s0005, Araha.33965s0002, Araha.2423s0006, Araha.1403s0007, Araha.8967s0004, Araha.4260s0001, Araha.1514s0006, Araha.2866s0005, Araha.24263s0003, Araha.1407s0011, Araha.4235s0004, Araha.59708s0001, Araha.4229s0015, Araha.9074s0005, Araha.5385s0002, Araha.5280s0003, Araha.4737s0004,
Araha.4940s0014, Araha.2471s0004, Araha.67361s0001, Araha.48576s0001, Araha.62034s0001, Araha.4538s0027, Araha.0138s0006, Araha.9617s0010, Araha.5259s0008, Araha.13659s0001, Araha.21866s0003, Araha.4433s0005, Araha.2120s0004, Araha.0568s0012, Araha.61824s0001, Araha.2490s0011, Araha.6837s0003, Araha.3179s0009, Araha.5092s0013, Araha.13031s0003, Araha.2321s0002, Araha.1138s0010, Araha.1657s0009, Araha.2474s0015, Araha.1138s0023,
Araha.28036s0001, Araha.3365s0001, Araha.15627s0004, Araha.3097s0012, Araha.16356s0002, Araha.20362s0001, Araha.48665s0002, Araha.3105s0002, Araha.13672s0010, Araha.12376s0004, Araha.10772s0009, Araha.52554s0001, Araha.8887s0002, Araha.6780s0003, Araha.9118s0002, Araha.2192s0004, Araha.55561s0001, Araha.33063s0001, Araha.46911s0001, Araha.21700s0001, Araha.13125s0002, Araha.5909s0006, Araha.1744s0012, Araha.3539s0015, Araha.1956s0002,
Araha.1306s0005, Araha.3842s0010, Araha.55507s0003, Araha.3199s0022, Araha.1130s0001, Araha.47938s0001, Araha.1138s0012, Araha.3205s0028, Araha.12619s0011, Araha.5748s0001, Araha.1362s0002, Araha.13225s0001, Araha.0579s0001, Araha.7254s0006, Araha.5485s0015, Araha.5397s0004, Araha.28833s0006

Regulon: Araha.24857s0004 targets
